Glycerolipid metabolism in Calcarius ornatus

Class: Lipid metabolism. Proteins placed by automatic annotation (unreviewed entries).

Member: diacylglycerol kinase (ATP) (EC 2.7.1.107). Genes: Dgki (CALORN_R13463, A0A851ZTJ3)
  a 1,2-diacyl-sn-glycerol + ATP = a 1,2-diacyl-sn-glycero-3-phosphate + ADP + H(+) [RHEA:10272]
  1,2-di-(9Z-octadecenoyl)-sn-glycerol + ATP = 1,2-di-(9Z-octadecenoyl)-sn-glycero-3-phosphate + ADP + H(+) [RHEA:40327]
  1-octadecanoyl-2-(5Z,8Z,11Z,14Z-eicosatetraenoyl)-sn-glycerol + ATP = 1-octadecanoyl-2-(5Z,8Z,11Z,14Z-eicosatetraenoyl)-sn-glycero-3-phosphate + ADP + H(+) [RHEA:40323]
Member: diacylglycerol kinase (ATP) (EC 2.7.1.107). Genes: Dgkb_1 (CALORN_R01912, A0A852A2T3)
  a 1,2-diacyl-sn-glycerol + ATP = a 1,2-diacyl-sn-glycero-3-phosphate + ADP + H(+) [RHEA:10272]
  1,2-di-(9Z-octadecenoyl)-sn-glycerol + ATP = 1,2-di-(9Z-octadecenoyl)-sn-glycero-3-phosphate + ADP + H(+) [RHEA:40327]
  1-octadecanoyl-2-(5Z,8Z,11Z,14Z-eicosatetraenoyl)-sn-glycerol + ATP = 1-octadecanoyl-2-(5Z,8Z,11Z,14Z-eicosatetraenoyl)-sn-glycero-3-phosphate + ADP + H(+) [RHEA:40323]
  1,2-didecanoyl-sn-glycerol + ATP = 1,2-didecanoyl-sn-glycero-3-phosphate + ADP + H(+) [RHEA:43428]
Member: diacylglycerol kinase (ATP) (EC 2.7.1.107). Genes: Dgkh (CALORN_R02253, A0A851ZWB5), Dgkd (CALORN_R07684, A0A852AAF4)
  1,2-di-(9Z-octadecenoyl)-sn-glycerol + ATP = 1,2-di-(9Z-octadecenoyl)-sn-glycero-3-phosphate + ADP + H(+) [RHEA:40327]
  a 1,2-diacyl-sn-glycerol + ATP = a 1,2-diacyl-sn-glycero-3-phosphate + ADP + H(+) [RHEA:10272]
Member: diacylglycerol kinase (ATP) (EC 2.7.1.107); acylglycerol kinase (EC 2.7.1.94); ceramide kinase (EC 2.7.1.138). Genes: Agk (CALORN_R13464, A0A851ZWP9)
  1,2-di-(9Z-octadecenoyl)-sn-glycerol + ATP = 1,2-di-(9Z-octadecenoyl)-sn-glycero-3-phosphate + ADP + H(+) [RHEA:40327]
  a 1,2-diacyl-sn-glycerol + ATP = a 1,2-diacyl-sn-glycero-3-phosphate + ADP + H(+) [RHEA:10272]
  a monoacylglycerol + ATP = a monoacyl-sn-glycero-3-phosphate + ADP + H(+) [RHEA:19293]
  a 1-acyl-sn-glycerol + ATP = a 1-acyl-sn-glycero-3-phosphate + ADP + H(+) [RHEA:33747]
  1-(5Z,8Z,11Z,14Z-eicosatetraenoyl)-sn-glycerol + ATP = 1-(5Z,8Z,11Z,14Z-eicosatetraenoyl)-sn-glycero-3-phosphate + ADP + H(+) [RHEA:43328]
  an N-acylsphing-4-enine + ATP = an N-acylsphing-4-enine 1-phosphate + ADP + H(+) [RHEA:17929]
  1-(9Z-octadecenoyl)-sn-glycerol + ATP = 1-(9Z-octadecenoyl)-sn-glycero-3-phosphate + ADP + H(+) [RHEA:41079]
  1-hexadecanoyl-sn-glycerol + ATP = 1-hexadecanoyl-sn-glycero-3-phosphate + ADP + H(+) [RHEA:43308]
  N-(hexanoyl)sphing-4-enine + ATP = N-hexanoylsphing-4-enine 1-phosphate + ADP + H(+) [RHEA:43312]
  2-(5Z,8Z,11Z,14Z-eicosatetraenoyl)-glycerol + ATP = 2-(5Z,8Z,11Z,14Z-eicosatetraenoyl)-sn-glycero-3-phosphate + ADP + H(+) [RHEA:43316]
  a 2-acylglycerol + ATP = a 2-acyl-sn-glycerol 3-phosphate + ADP + H(+) [RHEA:39847]
Member: diacylglycerol kinase (ATP) (EC 2.7.1.107); alkylglycerol kinase (EC 2.7.1.93). Genes: Dgkz (CALORN_R12106, A0A851ZXI5)
  1,2-di-(9Z-octadecenoyl)-sn-glycerol + ATP = 1,2-di-(9Z-octadecenoyl)-sn-glycero-3-phosphate + ADP + H(+) [RHEA:40327]
  a 1,2-diacyl-sn-glycerol + ATP = a 1,2-diacyl-sn-glycero-3-phosphate + ADP + H(+) [RHEA:10272]
  1-octadecanoyl-2-(5Z,8Z,11Z,14Z-eicosatetraenoyl)-sn-glycerol + ATP = 1-octadecanoyl-2-(5Z,8Z,11Z,14Z-eicosatetraenoyl)-sn-glycero-3-phosphate + ADP + H(+) [RHEA:40323]
  1,2-didecanoyl-sn-glycerol + ATP = 1,2-didecanoyl-sn-glycero-3-phosphate + ADP + H(+) [RHEA:43428]
  a 1-O-alkyl-sn-glycerol + ATP = a 1-O-alkyl-sn-glycero-3-phosphate + ADP + H(+) [RHEA:16937]
  1-O-alkyl-2-acyl-sn-glycerol + ATP = 1-O-alkyl-2-acyl-sn-glycero-3-phosphate + ADP + H(+) [RHEA:44072]
  1-O-hexadecyl-sn-glycerol + ATP = 1-O-hexadecyl-sn-glycero-3-phosphate + ADP + H(+) [RHEA:41672]
  1-O-hexadecyl-2-acetyl-sn-glycerol + ATP = 1-O-hexadecyl-2-acetyl-sn-glycero-3-phosphate + ADP + H(+) [RHEA:41676]
  1-O-hexadecyl-2-(5Z,8Z,11Z,14Z-eicosatetraenoyl)-sn-glycerol + ATP = 1-O-hexadecyl-2-(5Z,8Z,11Z,14Z-eicosatetraenoyl)-sn-glycero-3-phosphate + ADP + H(+) [RHEA:40403]
  1-hexadecanoyl-2-(9Z-octadecenoyl)-sn-glycerol + ATP = 1-hexadecanoyl-2-(9Z-octadecenoyl)-sn-glycero-3-phosphate + ADP + H(+) [RHEA:43416]
  1-O-hexadecyl-2-(9Z-octadecenoyl)-sn-glycerol + ATP = 1-O-hexadecyl-2-(9Z-octadecenoyl)-sn-glycero-3-phosphate + ADP + H(+) [RHEA:40407]
  1-hexadecanoyl-2-(5Z,8Z,11Z,14Z-eicosatetraenoyl)-sn-glycerol + ATP = 1-hexadecanoyl-2-(5Z,8Z,11Z,14Z-eicosatetraenoyl)-sn-glycero-3-phosphate + ADP + H(+) [RHEA:40335]
  1-eicosanoyl-2-(5Z,8Z,11Z,14Z)-eicosatetraenoyl-sn-glycerol + ATP = 1-eicosanoyl-2-(5Z,8Z,11Z,14Z)-eicosatetraenoyl-sn-glycero-3-phosphate + ADP + H(+) [RHEA:40331]
  1,2-di-(5Z,8Z,11Z,14Z)-eicosatetraenoyl-sn-glycerol + ATP = 1,2-di-(5Z,8Z,11Z,14Z)-eicosatetraenoyl-sn-glycero-3-phosphate + ADP + H(+) [RHEA:40351]
  1-octadecanoyl-2-(9Z-octadecenoyl)-sn-glycerol + ATP = 1-octadecanoyl-2-(9Z-octadecenoyl)-sn-glycero-3-phosphate + ADP + H(+) [RHEA:43424]
  1-octadecanoyl-2-(4Z,7Z,10Z,13Z,16Z,19Z-docosahexaenoyl)-sn-glycerol + ATP = 1-octadecanoyl-2-(4Z,7Z,10Z,13Z,16Z,19Z-docosahexaenoyl)-sn-glycero-3-phosphate + ADP + H(+) [RHEA:40359]
  1,2-ditetradecanoyl-sn-glycerol + ATP = 1,2-ditetradecanoyl-sn-glycero-3-phosphate + ADP + H(+) [RHEA:43444]
  1-(9Z-octadecenoyl)-2-hexadecanoyl-sn-glycerol + ATP = 1-(9Z)-octadecenoyl-2-hexadecanoyl-sn-glycero-3-phosphate + ADP + H(+) [RHEA:43420]
Member: diacylglycerol kinase (ATP) (EC 2.7.1.107). Genes: Dgke (CALORN_R07662, A0A851ZXG9)
  1,2-di-(9Z-octadecenoyl)-sn-glycerol + ATP = 1,2-di-(9Z-octadecenoyl)-sn-glycero-3-phosphate + ADP + H(+) [RHEA:40327]
  a 1,2-diacyl-sn-glycerol + ATP = a 1,2-diacyl-sn-glycero-3-phosphate + ADP + H(+) [RHEA:10272]
  1-octadecanoyl-2-(9Z,12Z)-octadecadienoyl-sn-glycerol + ATP = 1-octadecanoyl-2-(9Z,12Z-octadecadienoyl)-sn-glycero-3-phosphate + ADP + H(+) [RHEA:40339]
  1-hexadecanoyl-2-(5Z,8Z,11Z,14Z-eicosatetraenoyl)-sn-glycerol + ATP = 1-hexadecanoyl-2-(5Z,8Z,11Z,14Z-eicosatetraenoyl)-sn-glycero-3-phosphate + ADP + H(+) [RHEA:40335]
  1-eicosanoyl-2-(5Z,8Z,11Z,14Z)-eicosatetraenoyl-sn-glycerol + ATP = 1-eicosanoyl-2-(5Z,8Z,11Z,14Z)-eicosatetraenoyl-sn-glycero-3-phosphate + ADP + H(+) [RHEA:40331]
  1,2-di-(5Z,8Z,11Z,14Z)-eicosatetraenoyl-sn-glycerol + ATP = 1,2-di-(5Z,8Z,11Z,14Z)-eicosatetraenoyl-sn-glycero-3-phosphate + ADP + H(+) [RHEA:40351]
  1,2-di-(9Z,12Z-octadecadienoyl)-sn-glycerol + ATP = 1,2-di-(9Z,12Z-octadecadienoyl)-sn-glycero-3-phosphate + ADP + H(+) [RHEA:40355]
